Organism: Alistipes shahii WAL 8301
Category: Metabolite Pathway / Metabolic
Propagated by homology from SMP0000957

Description
Starting from L-threonine, this compound is deaminated through a threonine deaminase resulting in a hydrogen ion, a water molecule and a (2z)-2-aminobut-2-enoate. The latter compound then isomerizes to a 2-iminobutanoate, This compound then reacts spontaneously with hydrogen ion and a water molecule resulting in a ammonium and a 2-Ketobutyric acid. The latter compound interacts with CoA through a pyruvate formate-lyase / 2-ketobutyrate formate-lyase resulting in a formic acid and a propionyl-CoA. Propionyl-CoA can then be processed either into a 2-methylcitric acid or into a propanoyl phosphate. Propionyl-CoA interacts with oxalacetic acid and a water molecule through a 2-methylcitrate synthase resulting in a hydrogen ion, a CoA and a 2-Methylcitric acid.The latter compound is dehydrated through a 2-methylcitrate dehydratase resulting in a water molecule and cis-2-methylaconitate. The latter compound is then dehydrated by a bifunctional aconitate hydratase 2 and 2-methylisocitrate dehydratase resulting in a water molecule and methylisocitric acid. The latter compound is then processed by 2-methylisocitrate lyase resulting in a release of succinic acid and pyruvic acid. Succinic acid can then interact with a propionyl-CoA through a propionyl-CoA:succinate CoA transferase resulting in a propionic acid and a succinyl CoA. Succinyl-CoA is then isomerized through a methylmalonyl-CoA mutase resulting in a methylmalonyl-CoA. This compound is then decarboxylated through a methylmalonyl-CoA decarboxylase resulting in a release of Carbon dioxide and Propionyl-CoA. Propionyl-CoA interacts with a phosphate through a phosphate acetyltransferase / phosphate propionyltransferase resulting in a CoA and a propanoyl phosphate. Propionyl-CoA can react with a phosphate through a phosphate acetyltransferase / phosphate propionyltransferase resulting in a CoA and a propanoyl phosphate. The latter compound is then dephosphorylated through a ADP driven acetate kinase/propionate kinase protein complex resulting in an ATP and Propionic acid. Propionic acid can be processed by a reaction with CoA through a ATP-driven propionyl-CoA synthetase resulting in a pyrophosphate, an AMP and a propionyl-CoA.

Proteins
Pyruvate dehydrogenase

Genes in the diagram
ackA, AL1_32270

Compounds and other labels in the diagram
 (2Z)-2-aminobut-2-enoate; 2-iminobutanoate; 2-Ketobutyric acid; 2-Methylcitric acid; Adenosine diphosphate; Adenosine monophosphate; Adenosine triphosphate; Ammonium; Carbon dioxide; cis-2-Methylaconitate; Coenzyme A; Formic acid; Hydrogen Ion; L-Threonine; Methylisocitric acid; Methylmalonyl-CoA; Oxalacetic acid; Phosphate; propanoyl phosphate; Propionic acid; Propionyl-CoA; Pyrophosphate; Pyruvic acid; Succinic acid; Succinyl-CoA; Water

Reactions among these elements
1.  (2Z)-2-aminobut-2-enoate => 2-iminobutanoate
2. 2-iminobutanoate + Water + Hydrogen Ion => Ammonium + 2-Ketobutyric acid

Pathway: Propanoate Metabolism (SMP0443672, PW459885)